Pentose phosphate pathway in Caballeronia pedi

Class: Carbohydrate degradation. Proteins placed by automatic annotation (unreviewed entries).

Sub-pathway: D-ribose 5-phosphate from D-ribulose 5-phosphate (non-oxidative stage)
Step 1 of 1: ribose-5-phosphate isomerase (EC 5.3.1.6). Genes: rpiA (AWB80_06342, A0A158D598)
  aldehydo-D-ribose 5-phosphate = D-ribulose 5-phosphate [RHEA:14657]

Sub-pathway: D-glyceraldehyde 3-phosphate and beta-D-fructose 6-phosphate from D-ribose 5-phosphate and D-xylulose 5-phosphate (non-oxidative stage)
Step 2 of 3: transaldolase (EC 2.2.1.2). Genes: tal (AWB80_03524, A0A158BIE8)
  D-sedoheptulose 7-phosphate + D-glyceraldehyde 3-phosphate = D-erythrose 4-phosphate + beta-D-fructose 6-phosphate [RHEA:17053]

Sub-pathway: D-ribulose 5-phosphate from D-glucose 6-phosphate (oxidative stage)
Step 1 of 3: glucose-6-phosphate dehydrogenase (NADP(+)) (EC 1.1.1.49); glucose-6-phosphate dehydrogenase [NAD(P)(+)] (EC 1.1.1.363). Genes: zwf (AWB80_01830, A0A158A5N3), zwf (AWB80_02570, A0A158ARC4), zwf (AWB80_07221, A0A158DPD7)
  D-glucose 6-phosphate + NADP(+) = 6-phospho-D-glucono-1,5-lactone + NADPH + H(+) [RHEA:15841]
Step 2 of 3: 6-phosphogluconolactonase (EC 3.1.1.31). Genes: pgl (AWB80_07222, A0A158DPK6)
  6-phospho-D-glucono-1,5-lactone + H2O = 6-phospho-D-gluconate + H(+) [RHEA:12556]
Step 3 of 3: phosphogluconate dehydrogenase (NADP(+)-dependent, decarboxylating) (EC 1.1.1.44). Genes: AWB80_02732 (A0A158AX35)
  6-phospho-D-gluconate + NADP(+) = D-ribulose 5-phosphate + CO2 + NADPH [RHEA:10116]

Not placed at a step:
Other members. Genes: AWB80_03791 (A0A158BME3)
